Pathway: Base excision repair - Deinococcus metallilatus
KEGG pathway dmb03410
Organism: Deinococcus metallilatus (Prokaryotes > Bacteria > Deinococcota > Deinococcus)
Projected from a reference pathway through KEGG orthologs, so not all of it need apply to this organism.
Class: Genetic Information Processing > Replication and repair

## Genes
* E5F05_15200: endonuclease III [K10773; EC 3.2.2.-, 4.2.99.18]
* nth (E5F05_18870): endonuclease III [K10773; EC 3.2.2.-, 4.2.99.18]
* E5F05_20905: endonuclease III [K10773; EC 3.2.2.-, 4.2.99.18]
* E5F05_18565: uracil-DNA glycosylase [K03648; EC 3.2.2.27]
* mutY (E5F05_06275): A/G-specific adenine glycosylase [K03575; EC 3.2.2.31]
* E5F05_09785: DNA-3-methyladenine glycosylase [K03652; EC 3.2.2.21]
* E5F05_08900: DNA-formamidopyrimidine glycosylase [K10563; EC 3.2.2.23, 4.2.99.18]
* E5F05_20450: DNA-3-methyladenine glycosylase 2 family protein [K01247; EC 3.2.2.21]
* E5F05_17075: mismatch-specific DNA-glycosylase [K03649; EC 3.2.2.28]
* E5F05_11500: uracil-DNA glycosylase [K21929; EC 3.2.2.27]
* xth (E5F05_03425): exodeoxyribonuclease III [K01142; EC 3.1.11.2]
* E5F05_08995: exodeoxyribonuclease III [K01142; EC 3.1.11.2]
* polA (E5F05_09755): DNA polymerase I [K02335; EC 2.7.7.7]
* E5F05_09480: single-stranded-DNA-specific exonuclease RecJ [K07462; EC 3.1.-.-]
* ligA (E5F05_13245): NAD-dependent DNA ligase LigA [K01972; EC 6.5.1.2]
